IMP biosynthesis via de novo pathway in Diceros bicornis minor

Class: Purine metabolism. Proteins placed by automatic annotation (unreviewed entries).

Sub-pathway: 5-amino-1-(5-phospho-D-ribosyl)imidazole from N(2)-formyl-N(1)-(5-phospho-D-ribosyl)glycinamide
Step 2 of 2: phosphoribosylformylglycinamidine cyclo-ligase (EC 6.3.3.1); phosphoribosylamine--glycine ligase (EC 6.3.4.13); phosphoribosylglycinamide formyltransferase 1 (EC 2.1.2.2). Genes: HPG69_016169 (A0A7J7FHM4)
  2-formamido-N(1)-(5-O-phospho-beta-D-ribosyl)acetamidine + ATP = 5-amino-1-(5-phospho-beta-D-ribosyl)imidazole + ADP + phosphate + H(+) [RHEA:23032]
  5-phospho-beta-D-ribosylamine + glycine + ATP = N(1)-(5-phospho-beta-D-ribosyl)glycinamide + ADP + phosphate + H(+) [RHEA:17453]
  N(1)-(5-phospho-beta-D-ribosyl)glycinamide + (6R)-10-formyltetrahydrofolate = N(2)-formyl-N(1)-(5-phospho-beta-D-ribosyl)glycinamide + (6S)-5,6,7,8-tetrahydrofolate + H(+) [RHEA:15053]

Sub-pathway: 5-amino-1-(5-phospho-D-ribosyl)imidazole-4-carboxamide from 5-amino-1-(5-phospho-D-ribosyl)imidazole-4-carboxylate
Step 1 of 2: phosphoribosylaminoimidazolesuccinocarboxamide synthase (EC 6.3.2.6); phosphoribosylaminoimidazole carboxylase (EC 4.1.1.21). Genes: HPG69_001509 (A0A7J7FG26)
  5-amino-1-(5-phospho-D-ribosyl)imidazole-4-carboxylate + L-aspartate + ATP = (2S)-2-[5-amino-1-(5-phospho-beta-D-ribosyl)imidazole-4-carboxamido]succinate + ADP + phosphate + 2 H(+) [RHEA:22628]
  5-amino-1-(5-phospho-D-ribosyl)imidazole-4-carboxylate + H(+) = 5-amino-1-(5-phospho-beta-D-ribosyl)imidazole + CO2 [RHEA:10792]
Step 2 of 2: adenylosuccinate lyase (EC 4.3.2.2). Genes: HPG69_018767 (A0A7J7EDX2)
  (2S)-2-[5-amino-1-(5-phospho-beta-D-ribosyl)imidazole-4-carboxamido]succinate = 5-amino-1-(5-phospho-beta-D-ribosyl)imidazole-4-carboxamide + fumarate [RHEA:23920]
  N(6)-(1,2-dicarboxyethyl)-AMP = fumarate + AMP [RHEA:16853]

Sub-pathway: N(1)-(5-phospho-D-ribosyl)glycinamide from 5-phospho-alpha-D-ribose 1-diphosphate
Step 1 of 2: amidophosphoribosyltransferase (EC 2.4.2.14). Genes: HPG69_001508 (A0A7J7FFW8)
  5-phospho-beta-D-ribosylamine + L-glutamate + diphosphate = 5-phospho-alpha-D-ribose 1-diphosphate + L-glutamine + H2O [RHEA:14905]

Not placed at a step:
Other members. Genes: HPG69_015848 (A0A7J7E7R9), HPG69_017985 (A0A7J7F3N4)
